# Brf1
Organism: Mus musculus (translated from human by orthology)
Identifier: Q8CFK2
Protein name: Transcription factor IIIB 90 kDa subunit

Regulation collected from pathway and interaction resources:
1. Phosphorylation at Ser449 by Plk1 [PhosphoSite, Sparser; PMID 22281053, 31781337]